Na+-translocating NADH dehydrogenase in Richelia sinica FACHB-800 FACHB 800

Genome GCF_019056575.1 (Cyanobacteriota); 1 of 7 orthologous groups present.

- NqrB, Na+-transporting NADH:ubiquinone oxidoreductase, subunit NqrB (COG1805; EC 7.2.1.1): B6N60_RS00200 (WP_190608205.1, 286 aa)
Not found in this genome: NqrA (COG1726), NqrC (COG2869), NqrD (COG1347), NqrE (COG2209), NqrF (COG2871), NqrM (COG2991)
